# Sulfur metabolism - Vreelandella olivaria
KEGG pathway hol00920
Organism: Vreelandella olivaria (Prokaryotes > Bacteria > other Gammaproteobacteria > Vreelandella)
Projected from a reference pathway through KEGG orthologs, so not all of it need apply to this organism.
Class: Metabolism > Energy metabolism

## Dimethylsulfoniopropionate (DMSP) degradation, demethylation pathway, DMSP => methanethiol (module M00990, partly present)
1. S,S-Dimethyl-beta-propiothetin => 3-(Methylthio)propanoate. Reaction R10333. No gene is listed for this step.
2. 3-(Methylthio)propanoate => 3-(Methylthio)propanoyl-CoA. ATP + 3-(Methylthio)propanoate + CoA <=> AMP + Diphosphate + 3-(Methylthio)propanoyl-CoA (R10820, EC 6.2.1.44). Catalysed by 3-(methylthio)propionyl---CoA ligase: HORIV_17900.
3. 3-(Methylthio)propanoyl-CoA => 3-(Methylthio)acryloyl-CoA. 3-(Methylthio)propanoyl-CoA + Acceptor <=> 3-(Methylthio)acryloyl-CoA + Reduced acceptor (R11130, EC 1.3.99.41). Catalysed by 3-(methylsulfanyl)propanoyl-CoA dehydrogenase: HORIV_17880.
4. 3-(Methylthio)acryloyl-CoA => Methanethiol + Acetaldehyde. Reaction R10936. No gene is listed for this step.

## Further reactions
  Sulfate <=> Adenylyl sulfate. ATP + Sulfate <=> Diphosphate + Adenylyl sulfate (R00529, EC 2.7.7.4). Catalysed by sulfate adenylyltransferase subunit 1: cysN (HORIV_24300); sulfate adenylyltransferase subunit 2: cysD (HORIV_24290).
  3'-Phosphoadenylyl sulfate => Sulfite. Thioredoxin + 3'-Phosphoadenylyl sulfate <=> Thioredoxin disulfide + Sulfite + Adenosine 3',5'-bisphosphate (R02021, EC 1.8.4.8). Catalysed by phosphoadenosine phosphosulfate reductase: cysH (HORIV_44220).
  L-Serine => O-Acetyl-L-serine. L-Serine + Acetyl-CoA <=> O-Acetyl-L-serine + CoA (R00586, EC 2.3.1.30). Catalysed by serine O-acetyltransferase: cysE (HORIV_09500).
  Thiosulfate => Tetrathionate. 2 Thiosulfate + Decylubiquinone <=> Tetrathionate + Decylubiquinol (R07177, EC 1.8.5.2). Catalysed by thiosulfate dehydrogenase (quinone) large subunit: HORIV_62740.
  Thiosulfate => Sulfate. Thiosulfate + 5 H2O + 8 Ferricytochrome c <=> 2 Sulfate + 8 Ferrocytochrome c + 10 H+ (R10151). Catalysed by sulfur-oxidizing protein SoxY: HORIV_65450.
  3'-Phosphoadenylyl sulfate => Adenylyl sulfate. 3'-Phosphoadenylyl sulfate + H2O <=> Adenylyl sulfate + Orthophosphate (R00508, EC 3.1.3.7). Catalysed by 3'(2'), 5'-bisphosphate nucleotidase: HORIV_58570.
  O-Succinyl-L-homoserine + Hydrogen sulfide => Succinate + L-Homocysteine. O-Succinyl-L-homoserine + Hydrogen sulfide <=> L-Homocysteine + Succinate (R01288, EC 2.5.1.48, 2.5.1.-). Catalysed by cystathionine gamma-synthase: HORIV_43320; O-succinylhomoserine sulfhydrylase: HORIV_31880.
  Thiosulfate => Sulfite. Thiosulfate + Cyanide ion <=> Sulfite + Thiocyanate (R01931, EC 2.8.1.1). Catalysed by thiosulfate/3-mercaptopyruvate sulfurtransferase: HORIV_25150.
  L-Homoserine => O-Succinyl-L-homoserine. Succinyl-CoA + L-Homoserine <=> CoA + O-Succinyl-L-homoserine (R01777, EC 2.3.1.46). Catalysed by homoserine O-acetyltransferase/O-succinyltransferase: HORIV_10290, HORIV_05070.

## Other genes on the map
  cysP (HORIV_44500): thiosulfate transporter subunit [K02048]
  cysT (HORIV_44510): sulfate ABC transporter permease subunit CysT [K02046]
  cysA1 (HORIV_44550): sulfate/thiosulfate import ATP-binding protein CysA 1 [K02045; EC 7.3.2.3]
